Carbohydrates and related molecules in Salinisphaera hydrothermalis C41B8
Subsystem of EMBL GEMs Salinisphaera hydrothermalis C41B8, a genome-scale metabolic model of Salinisphaera hydrothermalis C41B8. It holds 9 reactions and 8 genes.
The model file names no subsystems; reactions are grouped by the subsystem or pathway that their identifiers have in BiGG, VMH, KEGG or MetaCyc, so a group may be only a fragment of its pathway.

1. Aldehyde dehydrogenase  propanal  NAD (ALDD3)
   H2O + NAD+ + Propanal -> 2 H+ + NADH + Propionate (n-C3:0)  (cytosol)
   Genes: WP_037335715.1 or WP_037338887.1

2. Aldehyde dehydrogenase  aminoacetaldehyde  NAD (ALDD31_1)
   H2O + NAD+ + Aminoacetaldehyde -> Glycine + H+ + NADH  (cytosol)
   Genes: WP_037335715.1 or WP_037338887.1

3. Aldehyde dehydrogenase  hexanal  NAD (ALDD6), EC 1.2.1.3, 1.2.1.36, 1.2.1.48
   H2O + NAD+ + Hexanal -> 2 H+ + Hexanoate (n-C6:0) + NADH  (cytosol)
   Genes: WP_037335715.1 or WP_037338887.1

4. FORAMD, EC 3.5.1.49
   H2O + Formamide -> Formate + Ammonium  (cytosol)
   Genes: WP_084189165.1

5. Glyoxalate carboligase (GLXCBL), EC 4.1.1.47
   2 Glyoxylate + H+ -> CO2 + 2 Hydroxy 3 oxopropanoate  (cytosol)
   Genes: WP_037333005.1

6. 2 hydroxy 3 oxopropionate reductase  NAD (HOXPRx), EC 1.1.1, 1.1.1.60
   (R)-Glycerate + NAD+ <-> H+ + NADH + 2 Hydroxy 3 oxopropanoate  (cytosol)
   Genes: WP_037335491.1

7. Alpha N arabinofuranosidase (LAAF)
   3 H2O + Alpha L Arabinan -> 3 L-Arabinose  (extracellular space)
   Genes: WP_037338872.1

8. Methyl cis aconitase (MCA)
   2-Methylcitrate <-> Methylisocitrate  (cytosol)
   Genes: WP_037336542.1

9. Tartrate decarboxylase (TARTDC), EC 4.1.1.73
   H+ + L-tartrate -> CO2 + (R)-Glycerate  (cytosol)
   Genes: WP_037338921.1

Genes: WP_037335715.1, WP_037338887.1, WP_084189165.1, WP_037333005.1, WP_037335491.1, WP_037338872.1, WP_037336542.1, WP_037338921.1